Biotin metabolism - Desulfuromonas versatilis
KEGG pathway dve00780
Organism: Desulfuromonas versatilis (Prokaryotes > Bacteria > Thermodesulfobacteriota > Desulfuromonas)
Derived from the reference map by orthology, which does not show that the pathway is active here.
Class: Metabolism > Metabolism of cofactors and vitamins

Pimeloyl-ACP biosynthesis, BioC-BioH pathway, malonyl-ACP => pimeloyl-ACP (module M00572, complete in this genome):
1. Malonyl-[acyl-carrier protein] => Malonyl-[acp] methyl ester. S-Adenosyl-L-methionine + Malonyl-[acyl-carrier protein] <=> S-Adenosyl-L-homocysteine + Malonyl-[acp] methyl ester (R09543, EC 2.1.1.197). Catalysed by malonyl-CoA O-methyltransferase: bioC (DESUT3_28090).
2. Malonyl-[acp] methyl ester => 3-Ketoglutaryl-[acp] methyl ester. Malonyl-[acp] methyl ester + Malonyl-[acyl-carrier protein] <=> 3-Ketoglutaryl-[acp] methyl ester + CO2 + Acyl-carrier protein (R10115, EC 2.3.1.179, 2.3.1.41). Catalysed by 3-oxoacyl-[acyl-carrier-protein] synthase I: DESUT3_01000, fabB (DESUT3_02480); 3-oxoacyl-[acyl-carrier-protein] synthase II: DESUT3_02500, DESUT3_02610, DESUT3_02620, DESUT3_02700, fabF-2 (DESUT3_18280).
3. 3-Ketoglutaryl-[acp] methyl ester => 3-Hydroxyglutaryl-[acp] methyl ester. 3-Ketoglutaryl-[acp] methyl ester + NADPH + H+ <=> 3-Hydroxyglutaryl-[acp] methyl ester + NADP+ (R10116, EC 1.1.1.100). Catalysed by 3-oxoacyl-[acyl-carrier protein] reductase: DESUT3_37450, fabG (DESUT3_02470), fabG-2 (DESUT3_18260).
4. 3-Hydroxyglutaryl-[acp] methyl ester => Enoylglutaryl-[acp] methyl ester. 3-Hydroxyglutaryl-[acp] methyl ester <=> Enoylglutaryl-[acp] methyl ester + H2O (R10117, EC 4.2.1.59). Catalysed by 3-hydroxyacyl-[acyl-carrier-protein] dehydratase: DESUT3_02590, fabZ (DESUT3_22770).
5. Enoylglutaryl-[acp] methyl ester => Glutaryl-[acp] methyl ester. Enoylglutaryl-[acp] methyl ester + NADPH + H+ <=> Glutaryl-[acp] methyl ester + NADP+ (R10118, EC 1.3.1.10). Catalysed by enoyl-[acyl-carrier protein] reductase I: DESUT3_15600.
6. Glutaryl-[acp] methyl ester => 3-Ketopimeloyl-[acp] methyl ester. Glutaryl-[acp] methyl ester + Malonyl-[acyl-carrier protein] <=> 3-Ketopimeloyl-[acp] methyl ester + CO2 + Acyl-carrier protein (R10119, EC 2.3.1.179, 2.3.1.41). Catalysed by 3-oxoacyl-[acyl-carrier-protein] synthase I: DESUT3_01000, fabB; 3-oxoacyl-[acyl-carrier-protein] synthase II: DESUT3_02500, DESUT3_02610, DESUT3_02620, DESUT3_02700, fabF-2.
7. 3-Ketopimeloyl-[acp] methyl ester => 3-Hydroxypimeloyl-[acp] methyl ester. 3-Ketopimeloyl-[acp] methyl ester + NADPH + H+ <=> 3-Hydroxypimeloyl-[acp] methyl ester + NADP+ (R10120, EC 1.1.1.100). Catalysed by 3-oxoacyl-[acyl-carrier protein] reductase: DESUT3_37450, fabG, fabG-2.
8. 3-Hydroxypimeloyl-[acp] methyl ester => Enoylpimeloyl-[acp] methyl ester. 3-Hydroxypimeloyl-[acp] methyl ester <=> Enoylpimeloyl-[acp] methyl ester + H2O (R10121, EC 4.2.1.59). Catalysed by 3-hydroxyacyl-[acyl-carrier-protein] dehydratase: DESUT3_02590, fabZ.
9. Enoylpimeloyl-[acp] methyl ester => Pimeloyl-[acyl-carrier protein] methyl ester. Enoylpimeloyl-[acp] methyl ester + NADPH + H+ <=> Pimeloyl-[acyl-carrier protein] methyl ester + NADP+ (R10122, EC 1.3.1.10). Catalysed by enoyl-[acyl-carrier protein] reductase I: DESUT3_15600.
10. Pimeloyl-[acyl-carrier protein] methyl ester => Pimeloyl-[acyl-carrier protein]. Pimeloyl-[acyl-carrier protein] methyl ester + H2O <=> Pimeloyl-[acyl-carrier protein] + Methanol (R09725, EC 3.1.1.85). Catalysed by pimeloyl-[acyl-carrier protein] methyl ester esterase: bioH (DESUT3_28100).

Biotin biosynthesis, BioW pathway, pimelate => pimeloyl-CoA => biotin (module M00577, partly present):
1. Pimelate => Pimeloyl-CoA. ATP + Pimelate + CoA <=> AMP + Diphosphate + Pimeloyl-CoA (R03209, EC 6.2.1.14). Catalysed by 6-carboxyhexanoate--CoA ligase: bioW (DESUT3_28120).
2. Pimeloyl-CoA => 8-Amino-7-oxononanoate. Reaction R03210. No gene is listed for this step.
3. 8-Amino-7-oxononanoate => 7,8-Diaminononanoate. S-Adenosyl-L-methionine + 8-Amino-7-oxononanoate <=> S-Adenosyl-4-methylthio-2-oxobutanoate + 7,8-Diaminononanoate (R03231, EC 2.6.1.62). Catalysed by adenosylmethionine---8-amino-7-oxononanoate aminotransferase: bioA (DESUT3_20950).
4. 7,8-Diaminononanoate => Dethiobiotin. ATP + 7,8-Diaminononanoate + CO2 <=> ADP + Orthophosphate + Dethiobiotin (R03182, EC 6.3.3.3). Catalysed by dethiobiotin synthetase: bioD (DESUT3_20940).
5. Dethiobiotin => Biotin. Dethiobiotin + Sulfur donor + 2 S-Adenosyl-L-methionine + 2 e- + 2 H+ <=> Biotin + 2 L-Methionine + 2 5'-Deoxyadenosine (R01078, EC 2.8.1.6). Catalysed by biotin synthase: bioB (DESUT3_20930).

Further reactions:
- 8-Amino-7-(carboxyamino)nonanoate => Dethiobiotin. 8-Amino-7-(carboxyamino)nonanoate + ATP <=> Dethiobiotin + ADP + Orthophosphate (R12934, EC 6.3.3.3). Catalysed by dethiobiotin synthetase: bioD.
- Biotin => Biotinyl-5'-AMP. ATP + Biotin <=> Diphosphate + Biotinyl-5'-AMP (R01074, EC 6.3.4.15). Catalysed by BirA family transcriptional regulator, biotin operon repressor / biotin---[acetyl-CoA-carboxylase] ligase: birA (DESUT3_15760).
- Biotinyl-5'-AMP => Holo-[carboxylase]. Biotinyl-5'-AMP + Apo-[carboxylase] <=> AMP + Holo-[carboxylase] (R05145, EC 6.3.4.15). Catalysed by BirA family transcriptional regulator, biotin operon repressor / biotin---[acetyl-CoA-carboxylase] ligase: birA.

Modules complete in this genome:
- Pimeloyl-ACP biosynthesis, BioC-BioH pathway, malonyl-ACP => pimeloyl-ACP (M00572)
